Organism: Miscanthus sinensis
Source: MapMan bin assignment (PLAZA 5.0)

Component (2):
Misin07G529300, Misin08G314200

Component (2):
MisinT198900, Misin13G038300

Component (1):
Misin01G518500

MapMan bin: RNA processing > RNA modification > tRNA methylation > TRM7-TRM732/TRM734 tRNA cytidine/guanosine-methyltransferase complex
Identifier: 16.5.7.2
Parent bin: RNA processing > RNA modification > tRNA methylation
Child terms with annotated genes: RNA processing > RNA modification > tRNA methylation > TRM7-TRM732/TRM734 tRNA cytidine/guanosine-methyltransferase complex > component TRM7 (2); RNA processing > RNA modification > tRNA methylation > TRM7-TRM732/TRM734 tRNA cytidine/guanosine-methyltransferase complex > component TRM732 (2); RNA processing > RNA modification > tRNA methylation > TRM7-TRM732/TRM734 tRNA cytidine/guanosine-methyltransferase complex > component TRM734 (1)
